Cysteine and methionine metabolism - Gymnogyps californianus (California condor)
KEGG pathway gcl00270
Organism: Gymnogyps californianus (California condor) (Eukaryotes > Animals > Birds > Accipitriformes)
Projected from a reference pathway through KEGG orthologs, so not all of it need apply to this organism.
Class: Metabolism > Amino acid metabolism

Cysteine and methionine are sulfur-containing amino acids. Cysteine is synthesized from serine through different pathways in different organism groups. In bacteria and plants, cysteine is converted from serine (via acetylserine) by transfer of hydrogen sulfide. In animals, methionine-derived homocysteine is used as sulfur source and its condensation product with serine (cystathionine) is converted to cysteine. Cysteine is metabolized to pyruvate in multiple routes. Methionine is an essential amino acid, which animals cannot synthesize. In bacteria and plants, methionine is synthesized from aspartate. S-Adenosylmethionine (SAM), synthesized from methionine and ATP, is a methyl group donor in many important transfer reactions including DNA methylation for regulation of gene expression. SAM may also be used to regenerate methionine in the methionine salvage pathway.

Methionine degradation (module M00035, complete in this genome):
1) L-Methionine => S-Adenosyl-L-methionine. Orthophosphate + Diphosphate + S-Adenosyl-L-methionine <=> ATP + L-Methionine + H2O (R00177, EC 2.5.1.6). Catalysed by S-adenosylmethionine synthetase: MAT1A (127018051), MAT2B (127022053).
2) S-Adenosyl-L-methionine => S-Adenosyl-L-homocysteine. S-Adenosyl-L-methionine + DNA cytosine <=> S-Adenosyl-L-homocysteine + 5-Methylcytosine in DNA (R04858, EC 2.1.1.37). Catalysed by DNA (cytosine-5)-methyltransferase 3B: DNMT3B (127023260).
3) S-Adenosyl-L-homocysteine => L-Homocysteine. S-Adenosyl-L-homocysteine + H2O <=> Adenosine + L-Homocysteine (R00192, EC 3.13.2.1). Catalysed by adenosylhomocysteinase: AHCYL2 (127014925), AHCY (127023135), AHCYL1 (127026218).
4) L-Serine + L-Homocysteine => L-Cystathionine. L-Serine + L-Homocysteine <=> L-Cystathionine + H2O (R01290, EC 4.2.1.22). Catalysed by cystathionine beta-synthase: 127014702, 127020380.

Methionine salvage pathway (module M00034, partly present):
1) L-Methionine => S-Adenosyl-L-methionine. Reaction R00177 (MAT1A, MAT2B), as in step 1 of module M00035.
2) S-Adenosyl-L-methionine => S-Adenosylmethioninamine. S-Adenosyl-L-methionine + H+ <=> S-Adenosylmethioninamine + CO2 (R00178, EC 4.1.1.50). Catalysed by S-adenosylmethionine decarboxylase: AMD1 (127014733).
3) S-Adenosylmethioninamine => 5'-Methylthioadenosine. S-Adenosylmethioninamine + Putrescine <=> 5'-Methylthioadenosine + Spermidine (R01920, EC 2.5.1.16). Catalysed by spermidine synthase: SRM (127024786).
4) 5'-Methylthioadenosine => 5-Methylthio-D-ribose. Reaction R01401. No gene is listed for this step.
5) 5-Methylthio-D-ribose => S-Methyl-5-thio-D-ribose 1-phosphate. Reaction R04143. No gene is listed for this step.
- Alternative to steps 4-5: 5'-Methylthioadenosine => S-Methyl-5-thio-D-ribose 1-phosphate. 5'-Methylthioadenosine + Orthophosphate <=> Adenine + S-Methyl-5-thio-D-ribose 1-phosphate (R01402, EC 2.4.2.28). Catalysed by 5'-methylthioadenosine phosphorylase: MTAP (127027280); purine-nucleoside/S-methyl-5'-thioadenosine phosphorylase / adenosine deaminase: LACC1 (127019586).
6) S-Methyl-5-thio-D-ribose 1-phosphate => S-Methyl-5-thio-D-ribulose 1-phosphate. Reaction R04420. No gene is listed for this step.
7) S-Methyl-5-thio-D-ribulose 1-phosphate => 2,3-Diketo-5-methylthiopentyl-1-phosphate. S-Methyl-5-thio-D-ribulose 1-phosphate <=> 2,3-Diketo-5-methylthiopentyl-1-phosphate + H2O (R07392, EC 4.2.1.109). Catalysed by methylthioribulose-1-phosphate dehydratase: APIP (127017213).
8) 2,3-Diketo-5-methylthiopentyl-1-phosphate => 2-Hydroxy-3-keto-5-methylthiopentenyl-1-phosphate. Reaction R07393. No gene is listed for this step.
9) 2-Hydroxy-3-keto-5-methylthiopentenyl-1-phosphate => 1,2-Dihydroxy-5-(methylthio)pent-1-en-3-one. Reaction R07394. No gene is listed for this step.
- Alternative to steps 8-9: 2,3-Diketo-5-methylthiopentyl-1-phosphate => 1,2-Dihydroxy-5-(methylthio)pent-1-en-3-one. 2,3-Diketo-5-methylthiopentyl-1-phosphate + H2O <=> 1,2-Dihydroxy-5-(methylthio)pent-1-en-3-one + Orthophosphate (R07395, EC 3.1.3.77). Catalysed by enolase-phosphatase E1: ENOPH1 (127015450).
10) 1,2-Dihydroxy-5-(methylthio)pent-1-en-3-one => 4-Methylthio-2-oxobutanoic acid. 1,2-Dihydroxy-5-(methylthio)pent-1-en-3-one + Oxygen <=> 4-Methylthio-2-oxobutanoic acid + Formate (R07364, EC 1.13.11.54). Catalysed by 1,2-dihydroxy-3-keto-5-methylthiopentene dioxygenase: ADI1 (127015049).
11) 4-Methylthio-2-oxobutanoic acid => L-Methionine. 4-Methylthio-2-oxobutanoic acid + L-Glutamate <=> L-Methionine + 2-Oxoglutarate (R07396, EC 2.6.1.5). Catalysed by tyrosine aminotransferase: TAT (127020974).

Further reactions:
- L-Cystathionine => L-Homocysteine. L-Cystathionine + H2O <=> L-Homocysteine + Ammonia + Pyruvate (R01286, EC 4.4.1.13). Catalysed by kynurenine---oxoglutarate transaminase / cysteine-S-conjugate beta-lyase / glutamine---phenylpyruvate transaminase: KYAT3 (127018941), KYAT1 (127023602).
- L-Homocysteine => L-Methionine. 5-Methyltetrahydrofolate + L-Homocysteine <=> Tetrahydrofolate + L-Methionine (R00946, EC 2.1.1.13). Catalysed by 5-methyltetrahydrofolate--homocysteine methyltransferase: MTR (127015071).
- L-Cystathionine <=> L-Cysteine. L-Cystathionine + H2O <=> L-Cysteine + Ammonia + 2-Oxobutanoate (R01001, EC 4.4.1.1). Catalysed by cystathionine gamma-lyase: CTH (127018997).
- 4-Methylthio-2-oxobutanoic acid => L-Methionine. L-Methionine + H2O + Oxygen <=> 4-Methylthio-2-oxobutanoic acid + Ammonia + Hydrogen peroxide (R00648, EC 1.4.3.2). Catalysed by L-amino-acid oxidase: IL4I1 (127029193).
- S-Adenosyl-L-methionine => S-Adenosyl-L-homocysteine. S-Adenosyl-L-methionine + Glycine <=> S-Adenosyl-L-homocysteine + Sarcosine (R00367, EC 2.1.1.20). Catalysed by glycine N-methyltransferase: GNMT (127014806).
- S-Adenosylmethioninamine => 5'-Methylthioadenosine. S-Adenosylmethioninamine + Spermidine <=> 5'-Methylthioadenosine + Spermine (R02869, EC 2.5.1.22). Catalysed by spermine synthase: SMS (127020292).
- 1,2-Dihydroxy-5-(methylthio)pent-1-en-3-one => 3-(Methylthio)propanoate. 1,2-Dihydroxy-5-(methylthio)pent-1-en-3-one + Oxygen <=> 3-(Methylthio)propanoate + Formate + CO (R07363, EC 1.13.11.53). Catalysed by 1,2-dihydroxy-3-keto-5-methylthiopentene dioxygenase: ADI1.
- L-Homocysteine => L-Methionine. Betaine + L-Homocysteine <=> N,N-Dimethylglycine + L-Methionine (R02821, EC 2.1.1.5). Catalysed by betaine-homocysteine S-methyltransferase: 127027354, 127028691.
- 2-Oxobutanoate <=> (S)-2-Aminobutanoate. (S)-2-Aminobutanoate + 2-Oxoglutarate <=> 2-Oxobutanoate + L-Glutamate (R10991, EC 2.6.1.42). Catalysed by branched-chain amino acid aminotransferase: BCAT1 (127029331).
- (S)-2-Aminobutanoate => gamma-L-Glutamyl-L-2-aminobutyrate. ATP + L-Glutamate + (S)-2-Aminobutanoate <=> ADP + Orthophosphate + gamma-L-Glutamyl-L-2-aminobutyrate (R10993, EC 6.3.2.2). Catalysed by glutamate---cysteine ligase catalytic subunit: GCLC (127014209); glutamate---cysteine ligase regulatory subunit: GCLM (127019260).
- gamma-L-Glutamyl-L-2-aminobutyrate => Ophthalmate. ATP + gamma-L-Glutamyl-L-2-aminobutyrate + Glycine <=> ADP + Orthophosphate + Ophthalmate (R10994, EC 6.3.2.3). Catalysed by glutathione synthase: GSS (127023330).
- 2-Oxobutanoate <=> (S)-2-Aminobutanoate. L-Alanine + 2-Oxobutanoate <=> Pyruvate + (S)-2-Aminobutanoate (R10992, EC 2.6.1.44). Catalysed by alanine-glyoxylate transaminase / (R)-3-amino-2-methylpropionate-pyruvate transaminase: AGXT2 (127027591).
- L-Cysteine <=> Pyruvate. L-Cysteine + H2O <=> Hydrogen sulfide + Pyruvate + Ammonia (R00782, EC 4.4.1.1, 4.4.1.13). Catalysed by kynurenine---oxoglutarate transaminase / cysteine-S-conjugate beta-lyase / glutamine---phenylpyruvate transaminase: KYAT3, KYAT1; cystathionine gamma-lyase: CTH.
- L-Cysteine => 3-Sulfino-L-alanine. L-Cysteine + Oxygen <=> 3-Sulfino-L-alanine (R00893, EC 1.13.11.20). Catalysed by cysteine dioxygenase: CDO1 (127027346).
- 3-Sulfino-L-alanine => 3-Sulfinylpyruvate. 3-Sulfino-L-alanine + 2-Oxoglutarate <=> 3-Sulfinylpyruvate + L-Glutamate (R02619, EC 2.6.1.1). Catalysed by aspartate aminotransferase, cytoplasmic: GOT1 (127017669); aspartate aminotransferase, mitochondrial: GOT2 (127021164).
- L-Cysteine <=> Mercaptopyruvate. L-Cysteine + 2-Oxoglutarate <=> Mercaptopyruvate + L-Glutamate (R00895, EC 2.6.1.3). Catalysed by cysteine transaminase: CISD1 (127017639).
- Mercaptopyruvate => 3-Mercaptolactate. 3-Mercaptolactate + NAD+ <=> Mercaptopyruvate + NADH + H+ (R03104, EC 1.1.1.27). Catalysed by L-lactate dehydrogenase: LDHB (127014343), 127016353.
- Mercaptopyruvate => Pyruvate. Mercaptopyruvate + Thioredoxin <=> Hydrogen sulfide + Pyruvate + Thioredoxin disulfide (R03105, EC 2.8.1.2). Catalysed by thiosulfate/3-mercaptopyruvate sulfurtransferase: MPST (127016953), TST (127016959).
- L-Cysteine <=> Mercaptopyruvate. L-Cysteine + 2-Oxoglutarate <=> Mercaptopyruvate + Glutamate (R00896, EC 2.6.1.1). Catalysed by aspartate aminotransferase, cytoplasmic: GOT1; aspartate aminotransferase, mitochondrial: GOT2.
- L-Cysteate <=> 3-Sulfopyruvate. L-Cysteate + 2-Oxoglutarate <=> 3-Sulfopyruvate + L-Glutamate (R02433, EC 2.6.1.1). Catalysed by aspartate aminotransferase, cytoplasmic: GOT1; aspartate aminotransferase, mitochondrial: GOT2.
- L-Cystine => Thiocysteine. L-Cystine + H2O <=> Pyruvate + Ammonia + Thiocysteine (R02408, EC 4.4.1.1, 4.4.1.13). Catalysed by kynurenine---oxoglutarate transaminase / cysteine-S-conjugate beta-lyase / glutamine---phenylpyruvate transaminase: KYAT3, KYAT1; cystathionine gamma-lyase: CTH.
- L-Serine => Dehydroalanine. L-Serine <=> Dehydroalanine + H2O (R00590, EC 4.3.1.17). Catalysed by L-serine/L-threonine ammonia-lyase: SDSL (127023038).
- O-Phospho-L-serine <=> 3-Phosphonooxypyruvate. O-Phospho-L-serine + 2-Oxoglutarate <=> 3-Phosphonooxypyruvate + L-Glutamate (R04173, EC 2.6.1.52). Catalysed by phosphoserine aminotransferase: PSAT1 (127027683).
- 3-Phosphonooxypyruvate <=> 3-Phospho-D-glycerate. 3-Phospho-D-glycerate + NAD+ <=> 3-Phosphonooxypyruvate + NADH + H+ (R01513, EC 1.1.1.95). Catalysed by D-3-phosphoglycerate dehydrogenase / 2-oxoglutarate reductase: PHGDH (127018910).
- (2R)-3-Sulfolactate <=> 3-Sulfopyruvate. (2R)-3-Sulfolactate + NAD+ <=> 3-Sulfopyruvate + NADH + H+ (R07136, EC 1.1.1.37). Catalysed by malate dehydrogenase: MDH1 (127014268); malate dehydrogenase: MDH2 (127024381).

Modules complete in this genome:
- Methionine degradation (M00035)
- Cysteine biosynthesis, homocysteine + serine => cysteine (M00338)
